Clusters of the STRING functional association network
Organism: Xenorhabdus szentirmaii DSM 16338

Mixed, incl. Queuosine biosynthesis protein QueC, and TatD related DNase: CDL83617.1, CDL83618.1, CDL83619.1, CDL83620.1, CDL83621.1
Mixed, incl. Protein of unknown function DUF3383, and Protein of unknown function DUF4054: CDL85468.1, CDL85469.1, CDL85470.1, CDL85471.1, CDL85472.1, CDL85473.1, CDL85474.1
Mixed, incl. SMI1 / KNR4 family, and GAF-like domain superfamily: CDL84035.1, CDL84037.1, CDL84038.1, CDL84039.1, CDL84040.1
Mostly uncharacterized, incl. Sulfite exporter TauE/SafE, and Exit from host cell: CDL81729.1, CDL81730.1, CDL82538.1, CDL82539.1, CDL82540.1, CDL82541.1, CDL82542.1, CDL85120.1, CDL85121.1, CDL85122.1, CDL85123.1, CDL85124.1, CDL85125.1, CDL85126.1, CDL85127.1, rarD, CDL85709.1
Mixed, incl. Sulfite exporter TauE/SafE, and Exit from host cell: CDL82538.1, CDL82539.1, CDL82540.1, CDL82541.1, CDL82542.1
Mixed, incl. Transposition: CDL85122.1, CDL85123.1, CDL85124.1, CDL85125.1, CDL85126.1, CDL85127.1
Alkane catabolic process, and Nitroreductase: CDL80514.1, CDL81876.1, ethA, CDL85009.1, CDL85447.1
Mixed, incl. Domain of unknown function DUF6708: CDL85489.1, CDL85491.1, CDL85492.1, CDL85493.1, CDL85494.1, CDL85495.1
Mixed, incl. Domain of unknown function DUF6708: CDL84789.1, CDL84791.1, CDL84792.1, CDL84793.1, CDL84794.1
Uncharacterized: CDL81002.1, CDL81003.1, CDL81004.1, CDL81005.1, CDL81006.1, CDL81007.1, CDL81008.1
Mixed, incl. Amine oxidase, and Amidase, conserved site: CDL85556.1, iaaH-2, iaaM, CDL85562.1, CDL85563.1
Uncharacterized: CDL84715.1, CDL84716.1, CDL84717.1, CDL84718.1, CDL84719.1, CDL84720.1, CDL84721.1
Mixed, incl. Barstar-like superfamily: CDL83512.1, CDL83514.1, CDL83515.1, CDL83516.1, CDL83517.1
Signal: CDL85199.1, CDL85200.1, CDL85201.1, CDL85202.1, CDL85203.1
Tyrosine metabolism: hpcR, CDL82911.1, CDL82912.1, hpcC, hpcB, hpcD, gabD, hpcG, hpcH, ttuB, CDL82920.1, hpaB, hpaC, hpaC-2, CDL85728.1, CDL85729.1, CDL85730.1, CDL85731.1
Mixed, incl. Fumarylacetoacetase-like, C-terminal, and Tautomerase/MIF superfamily: CDL82911.1, CDL82912.1, hpcC, hpcB, hpcD, hpcG, hpcH
HpaB/PvcC/4-BUDH N-terminal, and Flavin reductase like domain: hpaB, hpaC, hpaC-2, CDL85728.1, CDL85731.1
Luciferase-like domain, and NADPH-dependent FMN reductase-like: CDL80542.1, CDL82743.1, CDL82744.1, ssuD-2, CDL82746.1
Mixed, incl. Symport, and malonyl-CoA metabolic process: CDL81438.1, iclR, CDL81882.1, yaaJ, yhdH, CDL82374.1, CDL83297.1, CDL83298.1, pcp-2, CDL83816.1, CDL83818.1, CDL83819.1, sstT-2, CDL85082.1, CDL85083.1, CDL85151.1, pxpA, ycsG, CDL85277.1
Mixed, incl. Alanine transport, and Allophanate hydrolase subunit 2: iclR, CDL81882.1, yaaJ, yhdH, CDL82374.1, CDL83297.1, CDL83298.1, pcp-2, CDL85151.1, pxpA, ycsG, CDL85277.1
Allophanate hydrolase subunit 2, and Bacterial transcriptional regulator: CDL81882.1, CDL82374.1, CDL85151.1, pxpA, ycsG
Mixed, incl. Phosphoribosylglycinamide synthetase, ATP-grasp (A) domain, and Serine transport: CDL81438.1, CDL83816.1, CDL83818.1, CDL83819.1, sstT-2, CDL85082.1, CDL85083.1
Mixed, incl. Glyoxalase/Bleomycin resistance protein/Dihydroxybiphenyl dioxygenase, and Ketone catabolic process: gloA, CDL81594.1, CDL81818.1, CDL82084.1, yfcG, CDL82649.1, ycbL, gloB, CDL83624.1, CDL83628.1, CDL83629.1, CDL83757.1, CDL83758.1, CDL83921.1, CDL84349.1
Mixed, incl. Ketone catabolic process, and Glyoxalase/Bleomycin resistance protein/Dihydroxybiphenyl dioxygenase: gloA, CDL81594.1, CDL81818.1, CDL82084.1, yfcG, CDL82649.1, ycbL, gloB, CDL83921.1, CDL84349.1
Ketone catabolic process, and Glutathione transferase family: gloA, yfcG, CDL82649.1, ycbL, gloB
Mixed, incl. Tautomerase/MIF superfamily, and Thiazole synthase activity: CDL81594.1, CDL81818.1, CDL82084.1, CDL83921.1, CDL84349.1
